GMP biosynthesis in Roseburia hominis A2-183

Class: Purine metabolism. Proteins placed by automatic annotation (unreviewed entries).

Sub-pathway: GMP from XMP (L-Gln route)
Step 1 of 1: GMP synthase (glutamine-hydrolyzing) (EC 6.3.5.2). Genes: guaA (RHOM_13030, G2T4A9)
  XMP + L-glutamine + ATP + H2O = GMP + L-glutamate + AMP + diphosphate + 2 H(+) [RHEA:11680]
